Tricarboxylic acid cycle in Anopheles merus

Class: Carbohydrate metabolism. Proteins placed by automatic annotation (unreviewed entries).

Sub-pathway: isocitrate from oxaloacetate
Step 1 of 2: citrate synthase (unknown stereospecificity) (EC 2.3.3.16); citrate (Si)-synthase (EC 2.3.3.1). Genes: AMEM004523 (A0A182UVT4)
  oxaloacetate + acetyl-CoA + H2O = citrate + CoA + H(+) [RHEA:16845]
Step 2 of 2: aconitate hydratase (EC 4.2.1.3). Genes: AMEM000730 (A0A182UN50)
  citrate = D-threo-isocitrate [RHEA:10336]

Sub-pathway: succinate from succinyl-CoA (ligase route)
Step 1 of 1: succinate--CoA ligase (ADP-forming) (EC 6.2.1.5); succinate--CoA ligase (GDP-forming) (EC 6.2.1.4). Genes: AMEM018092 (A0A182VNQ9), AMEM019119 (A0A1I8JVE7)
  succinate + ATP + CoA = succinyl-CoA + ADP + phosphate [RHEA:17661]
  GTP + succinate + CoA = succinyl-CoA + GDP + phosphate [RHEA:22120]
Step 1 of 1: succinate--CoA ligase (GDP-forming) (EC 6.2.1.4). Genes: AMEM001750 (A0A182UQ76)
  GTP + succinate + CoA = succinyl-CoA + GDP + phosphate [RHEA:22120]

Sub-pathway: fumarate from succinate (eukaryal route)
Step 1 of 1: succinate dehydrogenase (EC 1.3.5.1). Genes: AMEM000071 (A0A182ULS7)
  a quinone + succinate = fumarate + a quinol [RHEA:40523]

Not placed at a step:
Other members. Genes: AMEM008073 (A0A182V349), AMEM010170 (A0A182V7G5)
